One subsystem of EMBL GEMs Polaribacter vadi LPB0003, a genome-scale metabolic model of Polaribacter vadi LPB0003: 21 reactions and 22 genes.
The model file names no subsystems; reactions are grouped by the subsystem or pathway that their identifiers have in BiGG, VMH, KEGG or MetaCyc, so a group may be only a fragment of its pathway.

1. Acetylglutamate kinase, EC 2.7.2.8
   N-Acetyl-L-glutamate + ATP -> N-Acetyl-L-glutamyl 5-phosphate + ADP  (cytosol)
   Genes: WP_065318166.1

2. N-acetyl-g-glutamyl-phosphate reductase, EC 1.2.1.38
   N-Acetyl-L-glutamate 5-semialdehyde + NADP+ + Phosphate <-> N-Acetyl-L-glutamyl 5-phosphate + H+ + NADPH  (cytosol)
   Genes: WP_065318160.1

3. Acetylornithine transaminase, EC 2.6.1.11
   N2-Acetyl-L-ornithine + 2-Oxoglutarate <-> N-Acetyl-L-glutamate 5-semialdehyde + L-Glutamate  (cytosol)
   Genes: WP_065318162.1 or WP_065319124.1

4. Glutamate 5-kinase, EC 2.7.2.11
   ATP + L-Glutamate -> ADP + L-Glutamate 5-phosphate  (cytosol)
   Genes: WP_065318164.1 or WP_065319167.1

5. Glutamate-5-semialdehyde dehydrogenase, EC 1.2.1.41
   L-Glutamate 5-phosphate + H+ + NADPH -> L-Glutamate 5-semialdehyde + NADP+ + Phosphate  (cytosol)
   Genes: WP_065318163.1 or WP_065319166.1

6. L-glutamate 5-semialdehyde dehydratase (spontaneous)
   L-Glutamate 5-semialdehyde -> 1-Pyrroline-5-carboxylate + H+ + H2O  (cytosol)
   Genes: none (spontaneous)

7. 1-pyrroline-5-carboxylate dehydrogenase, EC 1.5.1.12
   1-Pyrroline-5-carboxylate + 2 H2O + NAD+ -> L-Glutamate + H+ + NADH  (cytosol)
   Genes: WP_065318263.1 or WP_065320433.1

8. Pyrroline-5-carboxylate reductase, EC 1.5.1.2
   1-Pyrroline-5-carboxylate + 2 H+ + NADPH -> NADP+ + L-Proline  (cytosol)
   Genes: WP_065318161.1 or WP_065319168.1

9. Proline dehydrogenase, EC 1.5.99.8
   FAD + L-Proline -> 1-Pyrroline-5-carboxylate + FADH2 + H+  (cytosol)
   Genes: WP_065318263.1

10. Pyrroline-5-carboxylate reductase(nadh), EC 1.5.99.8
   1-Pyrroline-5-carboxylate + 2 H+ + NADH -> NAD+ + L-Proline  (cytosol)
   Genes: WP_065318161.1

11. Aminopeptidase (pro-gly)
   H2O + L-Prolinylglycine -> Glycine + L-Proline  (cytosol)
   Genes: WP_065318929.1

12. Carbamoyl-phosphate synthase (glutamine-hydrolysing), EC 6.3.5.5
   2 ATP + L-Glutamine + H2O + Bicarbonate -> 2 ADP + Carbamoyl phosphate + L-Glutamate + 2 H+ + Phosphate  (cytosol)
   Genes: WP_065320221.1 or WP_065320704.1 or (WP_065320221.1 and WP_065320704.1)

13. Ornithine carbamoyltransferase, EC 2.1.3.3
   Carbamoyl phosphate + Ornithine <-> L-Citrulline + H+ + Phosphate  (cytosol)
   Genes: WP_065318165.1

14. Argininosuccinate synthase, EC 6.3.4.5
   L-Aspartate + ATP + L-Citrulline -> AMP + N(omega)-(L-Arginino)succinate + H+ + Diphosphate  (cytosol)
   Genes: WP_065318159.1

15. Argininosuccinate lyase, EC 4.3.2.1
   N(omega)-(L-Arginino)succinate <-> L-Arginine + Fumarate  (cytosol)
   Genes: WP_065318169.1

16. Arginine decarboxylase, EC 4.1.1.19
   L-Arginine + H+ -> Agmatine + CO2  (cytosol)
   Genes: WP_065318117.1

17. Agmatinase, EC 3.5.3.11
   Agmatine + H2O -> Putrescine + Urea  (cytosol)
   Genes: WP_065318116.1

18. Putrescine Transaminase, EC 2.6.1.82
   2-Oxoglutarate + Putrescine -> 4-Aminobutanal + L-Glutamate  (cytosol)
   Genes: WP_065319124.1

19. Ornithine transaminase, EC 2.6.1.13
   2-Oxoglutarate + Ornithine -> L-Glutamate + L-Glutamate 5-semialdehyde  (cytosol)
   Genes: WP_065319124.1

20. Succinate-semialdehyde dehydrogenase (NAD), EC 1.2.1.24
   H2O + NAD+ + Succinic semialdehyde -> 2 H+ + NADH + Succinate  (cytosol)
   Genes: WP_065318786.1 or WP_065320624.1

21. Succinate-semialdehyde dehydrogenase (NADP), EC 1.2.1.79
   H2O + NADP+ + Succinic semialdehyde -> 2 H+ + NADPH + Succinate  (cytosol)
   Genes: WP_065318786.1 or WP_065320624.1

Subsystem: Arginine and proline metabolism